Pyruvate metabolism in unclassified Muribaculaceae (metagenomic species pangenome msp_1692)
Subsystem of Gut microbiome atlas model msp_1692, a genome-scale metabolic model of unclassified Muribaculaceae (metagenomic species pangenome msp_1692). It holds 11 reactions.
The model file names no subsystems; reactions are grouped by the subsystem or pathway that their identifiers have in BiGG, VMH, KEGG or MetaCyc, so a group may be only a fragment of its pathway.

- NAD + L-Malate ⇌ NADH + CO2 + Pyruvate in the cytosol. (S)-Malate:NADP+ oxidoreductase(oxaloacetate-decarboxylating) (EC 1.1.1.38, 1.1.1.39, 1.1.1.40, 4.1.1.3), no gene assigned.
- H2O + ATP + Pyruvate → Phosphate + AMP + Phosphoenolpyruvate + H+ in the cytosol. ATP:pyruvate,water phosphotransferase (EC 2.7.9.2), no gene assigned.
- PPi + AMP + Phosphoenolpyruvate → ATP + Phosphate + Pyruvate + H+ in the cytosol. ATP:pyruvate,orthophosphate phosphotransferase (EC 2.7.9.1), no gene assigned.
- CoA + Pyruvate → Acetyl-CoA + Formate in the cytosol. Acetyl-CoA:formate C-acetyltransferase (EC 2.3.1.54), no gene assigned.
- H2O + Acetyl-CoA → CoA + Acetate + H+ in the cytosol. Acetyl-CoA hydrolase (EC 3.1.2.1), no gene assigned.
- NADP + L-Malate ⇌ NADPH + CO2 + Pyruvate in the cytosol. (S)-Malate:NADP+ oxidoreductase(oxaloacetate-decarboxylating) (EC 1.1.1.38, 1.1.1.39, 1.1.1.40, 4.1.1.3), no gene assigned.
- Oxaloacetate + H+ → CO2 + Pyruvate in the cytosol. Oxaloacetate carboxy-lyase (EC 4.1.1.3), no gene assigned.
- CoA + Acetyl adenylate → AMP + Acetyl-CoA in the cytosol. Acetyl adenylate:CoA ligase (AMP-forming) (EC 6.2.1.1), no gene assigned.
- PPi + Acetyl adenylate → ATP + Acetate + H+ in the cytosol. Acetate:CoA ligase (AMP-forming) (EC 6.2.1.1), no gene assigned.
- H2O + (R)-S-Lactoylglutathione → GSH + H+ + D-Lactate in the cytosol. S-(2-Hydroxyacyl)glutathione hydrolase (EC 3.1.2.6), no gene assigned.
- 2 Cytochrome c3+ + D-Lactate → Pyruvate + 2 H+ + 2 Cytochrome c2+ in the cytosol. (R)-Lactate:ferricytochrome-c 2-oxidoreductase (EC 1.1.2.4, 1.1.2.5), no gene assigned.